Glycine biosynthesis in Streptococcus penaeicida

Class: Amino-acid biosynthesis. Proteins placed by automatic annotation (unreviewed entries).

Sub-pathway: glycine from L-serine
Step 1 of 1: glycine hydroxymethyltransferase (EC 2.1.2.1). Genes: glyA (AT575_03220, A0A2N8LCL9)
  (6R)-5,10-methylene-5,6,7,8-tetrahydrofolate + glycine + H2O = (6S)-5,6,7,8-tetrahydrofolate + L-serine [RHEA:15481]
